Organism: Salisediminibacterium halotolerans. Proteins placed by automatic annotation (unreviewed entries).

Sub-pathway: 2-oxobutanoate from L-threonine
Step 1 of 1: threonine ammonia-lyase (EC 4.3.1.19). Genes: ilvA (SAMN05444126_10568, A0A1H9RS40)
  L-threonine = 2-oxobutanoate + NH4(+) [RHEA:22108]

Sub-pathway: L-isoleucine from 2-oxobutanoate
Step 1 of 4: acetolactate synthase (EC 2.2.1.6). Genes: SAMN05444126_11053 (A0A1H9TJS3), SAMN05444126_11054 (A0A1H9TK60)
  2 pyruvate + H(+) = (2S)-2-acetolactate + CO2 [RHEA:25249]
Step 2 of 4: ketol-acid reductoisomerase (NADP(+)) (EC 1.1.1.86); ketol-acid reductoisomerase [NAD(P)(+)] (EC 1.1.1.383). Genes: ilvC (SAMN05444126_11055, A0A1H9TJS2)
  (2R)-2,3-dihydroxy-3-methylbutanoate + NADP(+) = (2S)-2-acetolactate + NADPH + H(+) [RHEA:22068]
  (2R,3R)-2,3-dihydroxy-3-methylpentanoate + NADP(+) = (S)-2-ethyl-2-hydroxy-3-oxobutanoate + NADPH + H(+) [RHEA:13493]
Step 3 of 4: dihydroxy-acid dehydratase (EC 4.2.1.9). Genes: ilvD (SAMN05444126_12244, A0A1H9VQ42)
  (2R)-2,3-dihydroxy-3-methylbutanoate = 3-methyl-2-oxobutanoate + H2O [RHEA:24809]
  (2R,3R)-2,3-dihydroxy-3-methylpentanoate = (S)-3-methyl-2-oxopentanoate + H2O [RHEA:27694]
Step 4 of 4: branched-chain-amino-acid transaminase (EC 2.6.1.42). Genes: SAMN05444126_10543 (A0A1H9RRU0)
  L-leucine + 2-oxoglutarate = 4-methyl-2-oxopentanoate + L-glutamate [RHEA:18321]
  L-isoleucine + 2-oxoglutarate = (S)-3-methyl-2-oxopentanoate + L-glutamate [RHEA:24801]
  L-valine + 2-oxoglutarate = 3-methyl-2-oxobutanoate + L-glutamate [RHEA:24813]
Step 4 of 4: branched-chain-amino-acid transaminase (EC 2.6.1.42). Genes: ilvE (SAMN05444126_11051, A0A1H9TJP0)
  L-leucine + 2-oxoglutarate = 4-methyl-2-oxopentanoate + L-glutamate [RHEA:18321]
  L-valine + 2-oxoglutarate = 3-methyl-2-oxobutanoate + L-glutamate [RHEA:24813]
  L-isoleucine + 2-oxoglutarate = (S)-3-methyl-2-oxopentanoate + L-glutamate [RHEA:24801]

Pathway: L-isoleucine biosynthesis (amino-acid biosynthesis) in Salisediminibacterium halotolerans.
